Organism: Pseudomonas cerasi. Proteins placed by automatic annotation (unreviewed entries).

Sub-pathway: heme O from protoheme
Step 1 of 1: heme o synthase (EC 2.5.1.141). Genes: cyoE (PL963_01135, A0A193SKH2)
  heme b + (2E,6E)-farnesyl diphosphate + H2O = Fe(II)-heme o + diphosphate [RHEA:28070]

Pathway: heme O biosynthesis (porphyrin-containing compound metabolism) in Pseudomonas cerasi.
